Lipid metabolism > lipid degradation > phospholipase activities > phospholipase A1 activities > phospholipase A1 (PC-PLA1)
Triticum dicoccoides, MapMan bin assignment (PLAZA 5.0)

Identifier: 5.7.2.1.1
Parent bin: Lipid metabolism > lipid degradation > phospholipase activities > phospholipase A1 activities

Genes assigned to this bin (33):
TRIDC1AG060660, TRIDC1BG045180, TRIDC3AG071000, TRIDC1AG039730, TRIDC1AG036690, LOC119283636, LOC119276409, LOC119281362, LOC119317309, TRIDC3BG080940, LOC119276563, LOC119306317, TRIDC1BG069530, LOC119332608, TRIDC3BG062950, LOC119268666, LOC119292397, TRIDC1AG060800, LOC119356339, TRIDC3AG056290, LOC119273554, LOC119286482, LOC119341640, TRIDC3AG035260, TRIDC1BG045170,
LOC119294623, TRIDC1BG069760, LOC119341687, LOC119280319, LOC119298422, LOC119271615, LOC119292513, LOC119324348
